Tetrahydrofolate interconversion in Serendipita indica DSM 11827

Class: One-carbon metabolism. Proteins placed by automatic annotation (unreviewed entries).

Member: glycine hydroxymethyltransferase (EC 2.1.2.1). Genes: PIIN_00477 (G4U2M1)
  (6R)-5,10-methylene-5,6,7,8-tetrahydrofolate + glycine + H2O = (6S)-5,6,7,8-tetrahydrofolate + L-serine [RHEA:15481]
Member: methylenetetrahydrofolate dehydrogenase (NADP(+)) (EC 1.5.1.5); formate--tetrahydrofolate ligase (EC 6.3.4.3). Genes: PIIN_07877 (G4TRI1)
  (6R)-5,10-methylene-5,6,7,8-tetrahydrofolate + NADP(+) = (6R)-5,10-methenyltetrahydrofolate + NADPH [RHEA:22812]
  (6S)-5,6,7,8-tetrahydrofolate + formate + ATP = (6R)-10-formyltetrahydrofolate + ADP + phosphate [RHEA:20221]
Other members. Genes: PIIN_07826 (G4TRD0), PIIN_08899 (G4TUD6)
